Organism: Morganella morganii subsp. morganii KT
Category: Metabolite Pathway / Metabolic
Propagated by homology from SMP0000834

Reactions among these elements
1. Homocysteine +  N5-methyl--tetrahydropteroyl tri-L-glutamate => L-Methionine + Tetrahydropteroyltri-L-glutamate; enzyme: methionine synthase
2. L-Homoserine + Succinyl-CoA => Coenzyme A + O-succinyl-L-homoserine; enzyme: homoserine O-succinyltransferase

Compounds and other labels in the diagram
2-aminoprop-2-enoate; Homocysteine; L-Aspartate-semialdehyde; L-Cystathionine; L-Cysteine; L-Homoserine; L-Methionine;  N5-methyl--tetrahydropteroyl tri-L-glutamate; NADP; NADPH; O-succinyl-L-homoserine; Protein; S-Methylmethionine; Succinic acid; Succinyl-CoA; Tetrahydropteroyltri-L-glutamate

Summary
This pathway shows the biosynthesis of methionine, which is an energy-costly process. Lysine biosynthesis produces L-Aspartate-semialdehyde, which later on is catalyzed to L-homoserine by bifunctional aspartokinase (also named homoserine dehydrogenase) 1 and 2. Homoserine is then activated by O-succinylation to form O-succinyl-L-homoserine via homoserine O-succinyltransferase (metA). Combining with L-cysteine, O-succinyl-L-homoserine form L-cystathionine and succinic acid by cystathionine gamma-synthase (metB). Cleavage of L-cystathionine by cystathionine beta-lyase (metC) or Protein MalY(as ) generates two small molecules: homocysteine and 2-aminoprop-2-enoate. Methionine synthase(MetH) or 5-methyltetrahydropteroyltriglutamate--homocysteine methyltransferase(MetE) will catalyzehomocysteine to form the final product: methionine. In E.coli, MetH can only function with existence of cobalamin (Vitamin B12), which can be available in the guy; without cobalamin, MetE will not be repressed so that it will catalyze the methionine. Methionine can be transported out of cell (into periplasmic space) by leucine efflux transporter.

Pathway: Methionine Biosynthesis (SMP0644427)